Pathway: Thiamine metabolism - Crotalus tigris (Tiger rattlesnake)
KEGG pathway ctig00730
Organism: Crotalus tigris (Tiger rattlesnake) (Eukaryotes > Animals > Reptiles > Squamata)
The steps and any description are KEGG's general ones. This genome's genes are matched to them by orthology.
Class: Metabolism > Metabolism of cofactors and vitamins

Reactions
- Thiamin monophosphate => Thiamine. Thiamin monophosphate + H2O <=> Thiamine + Orthophosphate (R02135, EC 3.1.3.1, 3.1.3.2). Catalysed by alkaline phosphatase: 120300879, ALPL (120319173); low molecular weight phosphotyrosine protein phosphatase: ACP1 (120298634).
- Thiamine => Thiamin diphosphate. ATP + Thiamine <=> AMP + Thiamin diphosphate (R00619, EC 2.7.6.2). Catalysed by thiamine pyrophosphokinase: TPK1 (120308259).
- Thiamin diphosphate => Thiamin monophosphate. Thiamin diphosphate + H2O <=> Thiamin monophosphate + Orthophosphate (R00615, EC 3.6.1.15). Catalysed by nucleoside-triphosphatase: NTPCR (120312369).
- Thiamin triphosphate => Thiamin diphosphate. Thiamin triphosphate + H2O <=> Thiamin diphosphate + Orthophosphate (R00618, EC 3.6.1.28). Catalysed by thiamine-triphosphatase: THTPA (120305791).
- Thiamin diphosphate => Thiamin triphosphate. Thiamin diphosphate + ADP <=> Thiamin triphosphate + AMP (R11319, EC 2.7.4.3). Catalysed by adenylate kinase: AK1 (120298116), AK8 (120298816), AK2 (120301254), AK4 (120301549), 120301903, 120303695, 120306181, AK7 (120313854), AK5 (120314043).
- [Enzyme]-cysteine + L-Cysteine => [Enzyme]-S-sulfanylcysteine. [Enzyme]-cysteine + L-Cysteine <=> [Enzyme]-S-sulfanylcysteine + L-Alanine (R07460, EC 2.8.1.7). Catalysed by cysteine desulfurase: NFS1 (120297002).
